Protein modification > phosphorylation > CMGC protein kinase superfamily > protein kinase (GSK)
Aquilegia oxysepala, MapMan bin assignment (PLAZA 5.0)

Identifier: 18.4.3.4
Parent bin: Protein modification > phosphorylation > CMGC protein kinase superfamily

Genes assigned to this bin (5):
Aqoxy2G02589, Aqoxy4G00287, Aqoxy3G01054, Aqoxy1G02014, Aqoxy7G00412
